Organism: Mucilaginibacter limnophilus. Proteins placed by automatic annotation (unreviewed entries).

Sub-pathway: phosphatidylethanolamine from CDP-diacylglycerol
Step 2 of 2: phosphatidylserine decarboxylase (EC 4.1.1.65). Genes: psd (EOD41_05670, A0A3S3THX9)
  a 1,2-diacyl-sn-glycero-3-phospho-L-serine + H(+) = a 1,2-diacyl-sn-glycero-3-phosphoethanolamine + CO2 [RHEA:20828]

Pathway: phosphatidylethanolamine biosynthesis (phospholipid metabolism) in Mucilaginibacter limnophilus.
